# Pantothenate and CoA biosynthesis - Devosia sp. H5989
KEGG pathway deq00770
Organism: Devosia sp. H5989 (Prokaryotes > Bacteria > Alphaproteobacteria > Devosia)
The steps and any description are KEGG's general ones. This genome's genes are matched to them by orthology.
Class: Metabolism > Metabolism of cofactors and vitamins

Pyrimidine degradation, uracil => beta-alanine, thymine => 3-aminoisobutanoate (module M00046, complete in this genome):
(1) Uracil <=> 5,6-Dihydrouracil. 5,6-Dihydrouracil + NAD+ <=> Uracil + NADH + H+ (R00977, EC 1.3.1.1). Catalysed by dihydropyrimidine dehydrogenase (NAD+) subunit PreT: XM25_18055; dihydropyrimidine dehydrogenase (NAD+) subunit PreA: XM25_18050.
(2) 5,6-Dihydrouracil => 3-Ureidopropionate. 5,6-Dihydrouracil + H2O <=> 3-Ureidopropionate (R02269, EC 3.5.2.2). Catalysed by dihydropyrimidinase: XM25_17995.
(3) 3-Ureidopropionate => beta-Alanine. 3-Ureidopropionate + H2O <=> beta-Alanine + CO2 + Ammonia (R00905, EC 3.5.1.6). Catalysed by beta-ureidopropionase / N-carbamoyl-L-amino-acid hydrolase: XM25_20550, XM25_18005.
(4) New starting compound: Thymine => (R)-5,6-Dihydrothymine. (R)-5,6-Dihydrothymine + NAD+ <=> Thymine + NADH + H+ (R11026, EC 1.3.1.1). Catalysed by dihydropyrimidine dehydrogenase (NAD+) subunit PreT: XM25_18055; dihydropyrimidine dehydrogenase (NAD+) subunit PreA: XM25_18050.
(5) (R)-5,6-Dihydrothymine => (R)-3-Ureidoisobutyrate. (R)-5,6-Dihydrothymine + H2O <=> (R)-3-Ureidoisobutyrate (R03055, EC 3.5.2.2). Catalysed by dihydropyrimidinase: XM25_17995.
(6) (R)-3-Ureidoisobutyrate => (R)-3-Amino-2-methylpropanoate. (R)-3-Ureidoisobutyrate + H2O <=> (R)-3-Amino-2-methylpropanoate + CO2 + Ammonia (R04666, EC 3.5.1.6). Catalysed by beta-ureidopropionase / N-carbamoyl-L-amino-acid hydrolase: XM25_20550, XM25_18005.

Coenzyme A biosynthesis, pantothenate => CoA (module M00120, partly present):
(1) Pantothenate => D-4'-Phosphopantothenate. ATP + Pantothenate <=> ADP + D-4'-Phosphopantothenate (R03018, EC 2.7.1.33). Catalysed by type I pantothenate kinase: XM25_17720.
(2) D-4'-Phosphopantothenate => (R)-4'-Phosphopantothenoyl-L-cysteine. Reaction R04230 or R04231. No gene is listed for this step.
(3) (R)-4'-Phosphopantothenoyl-L-cysteine => Pantetheine 4'-phosphate. Reaction R03269. No gene is listed for this step.
(4) Pantetheine 4'-phosphate <=> Dephospho-CoA. ATP + Pantetheine 4'-phosphate <=> Diphosphate + Dephospho-CoA (R03035, EC 2.7.7.3). Catalysed by pantetheine-phosphate adenylyltransferase: XM25_06870.
(5) Dephospho-CoA => CoA. ATP + Dephospho-CoA <=> ADP + CoA (R00130, EC 2.7.1.24). Catalysed by dephospho-CoA kinase: XM25_17660.

Further reactions:
2-Dehydropantoate <=> (R)-Pantoate. (R)-Pantoate + NADP+ <=> 2-Dehydropantoate + NADPH + H+ (R02472, EC 1.1.1.169). Catalysed by 2-dehydropantoate 2-reductase: XM25_02250.
L-Valine <=> 3-Methyl-2-oxobutanoic acid. L-Valine + 2-Oxoglutarate <=> 3-Methyl-2-oxobutanoic acid + L-Glutamate (R01214, EC 2.6.1.42). Catalysed by branched-chain amino acid aminotransferase: XM25_12230.
3-Aminopropanal => beta-Alanine. 3-Aminopropanal + NAD+ + H2O <=> beta-Alanine + NADH + H+ (R00904, EC 1.2.1.3). Catalysed by aldehyde dehydrogenase (NAD+): XM25_19245, XM25_22185.
Pantetheine 4'-phosphate <=> Dephospho-CoA. Dephospho-CoA + H2O <=> Pantetheine 4'-phosphate + AMP (R03036, EC 3.6.1.9). Catalysed by nucleoside triphosphate diphosphatase: mazG (XM25_06660).
CoA + Apo-[acyl-carrier protein] => Acyl-carrier protein + Adenosine 3',5'-bisphosphate. CoA + Apo-[acyl-carrier protein] <=> Adenosine 3',5'-bisphosphate + Acyl-carrier protein (R01625, EC 2.7.8.7). Catalysed by holo-[acyl-carrier protein] synthase: XM25_05485.
Pyruvate => (S)-2-Acetolactate. (S)-2-Acetolactate + CO2 <=> 2 Pyruvate (R00226, EC 2.2.1.6). Catalysed by acetolactate synthase I/II/III large subunit: XM25_10855, XM25_18605; acetolactate synthase I/III small subunit: XM25_10850.
(S)-2-Acetolactate => (R)-2,3-Dihydroxy-3-methylbutanoate. (R)-2,3-Dihydroxy-3-methylbutanoate + NADP+ <=> (S)-2-Acetolactate + NADPH + H+ (R04439, EC 1.1.1.86). Catalysed by ketol-acid reductoisomerase: XM25_10745.
(R)-2,3-Dihydroxy-3-methylbutanoate => 3-Methyl-2-oxobutanoic acid. (R)-2,3-Dihydroxy-3-methylbutanoate <=> 3-Methyl-2-oxobutanoic acid + H2O (R04441, EC 4.2.1.9). Catalysed by dihydroxy-acid dehydratase: XM25_05795.
Pantetheine => Pantetheine 4'-phosphate. ATP + Pantetheine <=> ADP + Pantetheine 4'-phosphate (R02971, EC 2.7.1.33). Catalysed by type I pantothenate kinase: XM25_17720.
N-((R)-Pantothenoyl)-L-cysteine => (R)-4'-Phosphopantothenoyl-L-cysteine. ATP + N-((R)-Pantothenoyl)-L-cysteine <=> ADP + (R)-4'-Phosphopantothenoyl-L-cysteine (R04391, EC 2.7.1.33). Catalysed by type I pantothenate kinase: XM25_17720.

Compounds on the reference map, across all species:
CoA; Pyruvate; L-Aspartate; Adenosine 3',5'-bisphosphate; L-Cysteine; beta-Alanine; Uracil; 3-Methyl-2-oxobutanoic acid; L-Valine; Acyl-carrier protein; 5,6-Dihydrouracil; (R)-Pantoate; Spermine; Pantetheine; Pantothenate; Dephospho-CoA; 2-Dehydropantoate; (R)-4-Dehydropantoate; (R)-3,3-Dimethylmalate; Pantetheine 4'-phosphate; 3-Ureidopropionate; D-4'-Phosphopantothenate; Apo-[acyl-carrier protein]; N-((R)-Pantothenoyl)-L-cysteine; (R)-2,3-Dihydroxy-3-methylbutanoate; (R)-4'-Phosphopantothenoyl-L-cysteine; 3-Aminopropanal; Pantothenol; (S)-2-Acetolactate; (R)-4-Phosphopantoate

Modules complete in this genome:
Valine/isoleucine biosynthesis, pyruvate => valine / 2-oxobutanoate => isoleucine (M00019)
Pyrimidine degradation, uracil => beta-alanine, thymine => 3-aminoisobutanoate (M00046)

Related pathways:
Glycolysis / Gluconeogenesis; Pyrimidine metabolism; Alanine, aspartate and glutamate metabolism; Cysteine and methionine metabolism; Arginine and proline metabolism; beta-Alanine metabolism; Propanoate metabolism
